Regulon: SapurV1A.1040s0080 targets
Species: Salix purpurea
Database: PlantRegMap
Method: promoter scan with the factor's binding motif, no further support

Genes with the motif in their promoter (752):
SapurV1A.0932s0080, SapurV1A.0186s0160, SapurV1A.0784s0030, SapurV1A.0619s0080, SapurV1A.0420s0180, SapurV1A.0747s0010, SapurV1A.0095s0130, SapurV1A.2754s0040, SapurV1A.0054s0590, SapurV1A.1801s0040, SapurV1A.2021s0010, SapurV1A.0051s0220, SapurV1A.0973s0120, SapurV1A.1150s0160, SapurV1A.1409s0070, SapurV1A.0544s0020, SapurV1A.1285s0100, SapurV1A.0752s0100, SapurV1A.0056s0640, SapurV1A.0470s0030, SapurV1A.0843s0030, SapurV1A.1981s0030, SapurV1A.0192s0160, SapurV1A.0939s0030, SapurV1A.0065s0610,
SapurV1A.0200s0340, SapurV1A.0136s0400, SapurV1A.0282s0070, SapurV1A.1162s0080, SapurV1A.0226s0310, SapurV1A.0831s0020, SapurV1A.2129s0020, SapurV1A.1189s0030, SapurV1A.0513s0030, SapurV1A.0976s0190, SapurV1A.0227s0100, SapurV1A.0974s0120, SapurV1A.0389s0080, SapurV1A.0231s0230, SapurV1A.0635s0150, SapurV1A.0278s0290, SapurV1A.0736s0080, SapurV1A.0657s0080, SapurV1A.0951s0050, SapurV1A.4961s0010, SapurV1A.0068s0560, SapurV1A.2444s0020, SapurV1A.0670s0220, SapurV1A.0344s0280, SapurV1A.0508s0020,
SapurV1A.0073s0410, SapurV1A.0296s0030, SapurV1A.3089s0010, SapurV1A.0019s0520, SapurV1A.0430s0140, SapurV1A.0012s0650, SapurV1A.0176s0250, SapurV1A.0989s0060, SapurV1A.3734s0010, SapurV1A.0194s0070, SapurV1A.1087s0070, SapurV1A.0133s0400, SapurV1A.0123s0320, SapurV1A.0655s0010, SapurV1A.0961s0030, SapurV1A.1248s0020, SapurV1A.0590s0060, SapurV1A.0614s0190, SapurV1A.0751s0060, SapurV1A.0085s0140, SapurV1A.0755s0170, SapurV1A.0298s0040, SapurV1A.0163s0050, SapurV1A.0273s0110, SapurV1A.0130s0100,
SapurV1A.1647s0020, SapurV1A.0765s0040, SapurV1A.0391s0050, SapurV1A.0726s0130, SapurV1A.0212s0040, SapurV1A.0555s0150, SapurV1A.0032s0320, SapurV1A.0107s0190, SapurV1A.0131s0070, SapurV1A.0033s0220, SapurV1A.0514s0270, SapurV1A.0214s0030, SapurV1A.0852s0040, SapurV1A.0005s0230, SapurV1A.0588s0100, SapurV1A.0132s0080, SapurV1A.1581s0080, SapurV1A.0515s0080, SapurV1A.0014s0260, SapurV1A.1638s0070, SapurV1A.0494s0030, SapurV1A.0010s1110, SapurV1A.0361s0100, SapurV1A.0251s0230, SapurV1A.1580s0010,
SapurV1A.4314s0020, SapurV1A.0047s0480, SapurV1A.0105s0280, SapurV1A.0220s0040, SapurV1A.0090s0780, SapurV1A.2735s0030, SapurV1A.0823s0170, SapurV1A.0504s0160, SapurV1A.0037s0400, SapurV1A.0050s0110, SapurV1A.0045s0570, SapurV1A.2089s0020, SapurV1A.0171s0250, SapurV1A.0043s0150, SapurV1A.0460s0230, SapurV1A.0031s0370, SapurV1A.0464s0230, SapurV1A.0023s0890, SapurV1A.2148s0010, SapurV1A.0406s0280, SapurV1A.0005s0500, SapurV1A.0109s0090, SapurV1A.0775s0120, SapurV1A.1703s0010, SapurV1A.3048s0020,
SapurV1A.0604s0040, SapurV1A.0726s0150, SapurV1A.0162s0280, SapurV1A.0116s0010, SapurV1A.0073s0110, SapurV1A.1240s0020, SapurV1A.0152s0320, SapurV1A.0049s0140, SapurV1A.0505s0010, SapurV1A.0537s0010, SapurV1A.0209s0180, SapurV1A.0976s0110, SapurV1A.0124s0390, SapurV1A.0961s0100, SapurV1A.1536s0020, SapurV1A.0279s0350, SapurV1A.0757s0080, SapurV1A.0262s0040, SapurV1A.1058s0080, SapurV1A.1087s0090, SapurV1A.0333s0210, SapurV1A.0299s0030, SapurV1A.0071s0110, SapurV1A.0209s0160, SapurV1A.0014s0710,
SapurV1A.0607s0070, SapurV1A.0450s0110, SapurV1A.1755s0020, SapurV1A.0720s0210, SapurV1A.0382s0320, SapurV1A.0044s0010, SapurV1A.0534s0210, SapurV1A.0218s0100, SapurV1A.3449s0020, SapurV1A.0227s0020, SapurV1A.0090s0270, SapurV1A.0053s0210, SapurV1A.0076s0260, SapurV1A.0411s0120, SapurV1A.1324s0010, SapurV1A.0585s0050, SapurV1A.0025s0360, SapurV1A.0068s0400, SapurV1A.0010s0100, SapurV1A.4566s0010, SapurV1A.0208s0250, SapurV1A.0251s0220, SapurV1A.0666s0070, SapurV1A.0596s0090, SapurV1A.0072s0390,
SapurV1A.2861s0010, SapurV1A.0283s0100, SapurV1A.1204s0050, SapurV1A.0057s0010, SapurV1A.0220s0050, SapurV1A.0576s0060, SapurV1A.0521s0050, SapurV1A.0192s0310, SapurV1A.0023s0850, SapurV1A.0525s0110, SapurV1A.0039s0530, SapurV1A.0032s0230, SapurV1A.0071s0500, SapurV1A.0229s0070, SapurV1A.0280s0350, SapurV1A.0574s0040, SapurV1A.0157s0160, SapurV1A.0720s0010, SapurV1A.2115s0010, SapurV1A.1036s0040, SapurV1A.0661s0130, SapurV1A.0554s0190, SapurV1A.0167s0440, SapurV1A.2224s0020, SapurV1A.0537s0030,
SapurV1A.0032s0220, SapurV1A.1409s0030, SapurV1A.1374s0090, SapurV1A.4677s0010, SapurV1A.0847s0050, SapurV1A.0770s0070, SapurV1A.0834s0130, SapurV1A.5258s0020, SapurV1A.0151s0270, SapurV1A.0030s0420, SapurV1A.0033s0090, SapurV1A.0721s0120, SapurV1A.0057s0570, SapurV1A.0048s0340, SapurV1A.0080s0490, SapurV1A.1545s0050, SapurV1A.0442s0200, SapurV1A.0197s0170, SapurV1A.0082s0290, SapurV1A.0235s0060, SapurV1A.0432s0020, SapurV1A.1601s0030, SapurV1A.0140s0120, SapurV1A.0013s0840, SapurV1A.0302s0080,
SapurV1A.0150s0190, SapurV1A.1300s0030, SapurV1A.0691s0110, SapurV1A.0253s0110, SapurV1A.0550s0180, SapurV1A.0031s0400, SapurV1A.0650s0120, SapurV1A.0406s0020, SapurV1A.0369s0430, SapurV1A.0358s0020, SapurV1A.0108s0360, SapurV1A.0222s0130, SapurV1A.0545s0060, SapurV1A.1621s0020, SapurV1A.2778s0010, SapurV1A.2032s0020, SapurV1A.0054s0630, SapurV1A.0058s0490, SapurV1A.0090s0190, SapurV1A.0096s0380, SapurV1A.0125s0330, SapurV1A.0790s0080, SapurV1A.0210s0020, SapurV1A.0045s0530, SapurV1A.3228s0010,
SapurV1A.0289s0120, SapurV1A.0095s0420, SapurV1A.0956s0110, SapurV1A.0611s0060, SapurV1A.1761s0010, SapurV1A.0554s0150, SapurV1A.0613s0030, SapurV1A.0077s0560, SapurV1A.0120s0320, SapurV1A.1258s0120, SapurV1A.0294s0010, SapurV1A.0913s0100, SapurV1A.0052s0820, SapurV1A.0554s0280, SapurV1A.3197s0020, SapurV1A.0775s0190, SapurV1A.1610s0040, SapurV1A.0568s0030, SapurV1A.0007s0230, SapurV1A.0001s2390, SapurV1A.0862s0250, SapurV1A.0078s0350, SapurV1A.0114s0390, SapurV1A.0921s0100, SapurV1A.0335s0040,
SapurV1A.0149s0540, SapurV1A.0751s0010, SapurV1A.1326s0060, SapurV1A.0537s0200, SapurV1A.0006s0810, SapurV1A.0356s0150, SapurV1A.4234s0010, SapurV1A.0010s0230, SapurV1A.0155s0130, SapurV1A.0100s0210, SapurV1A.4094s0010, SapurV1A.0062s0400, SapurV1A.2189s0020, SapurV1A.0103s0210, SapurV1A.0180s0130, SapurV1A.0721s0020, SapurV1A.3328s0020, SapurV1A.0663s0050, SapurV1A.0053s0250, SapurV1A.0661s0060, SapurV1A.0056s0040, SapurV1A.0573s0010, SapurV1A.0002s1120, SapurV1A.0010s0360, SapurV1A.0468s0030,
SapurV1A.0043s0590, SapurV1A.0236s0150, SapurV1A.0833s0100, SapurV1A.0466s0160, SapurV1A.1238s0080, SapurV1A.0421s0120, SapurV1A.3971s0010, SapurV1A.0045s0080, SapurV1A.0102s0060, SapurV1A.1738s0030, SapurV1A.0272s0170, SapurV1A.0660s0010, SapurV1A.0209s0110, SapurV1A.0317s0290, SapurV1A.0139s0120, SapurV1A.0431s0060, SapurV1A.0092s0450, SapurV1A.0057s0390, SapurV1A.0278s0350, SapurV1A.0010s0170, SapurV1A.0095s0640, SapurV1A.0634s0140, SapurV1A.0007s1000, SapurV1A.4120s0010, SapurV1A.2513s0010,
SapurV1A.0128s0330, SapurV1A.0218s0220, SapurV1A.0001s2520, SapurV1A.0596s0040, SapurV1A.2343s0040, SapurV1A.0599s0040, SapurV1A.0080s0120, SapurV1A.0127s0220, SapurV1A.0747s0050, SapurV1A.1069s0120, SapurV1A.0437s0010, SapurV1A.0042s0330, SapurV1A.0013s0210, SapurV1A.0119s0340, SapurV1A.0388s0110, SapurV1A.0005s0310, SapurV1A.1793s0010, SapurV1A.0014s0700, SapurV1A.0209s0020, SapurV1A.0019s0280, SapurV1A.0035s0430, SapurV1A.2120s0010, SapurV1A.0604s0050, SapurV1A.0538s0100, SapurV1A.0622s0070,
SapurV1A.5416s0010, SapurV1A.0465s0230, SapurV1A.0254s0140, SapurV1A.2490s0020, SapurV1A.0963s0050, SapurV1A.1594s0010, SapurV1A.0053s0870, SapurV1A.0930s0070, SapurV1A.0720s0190, SapurV1A.0359s0200, SapurV1A.0150s0080, SapurV1A.0801s0180, SapurV1A.0420s0220, SapurV1A.0867s0090, SapurV1A.0337s0050, SapurV1A.0051s0200, SapurV1A.1289s0030, SapurV1A.0334s0100, SapurV1A.0337s0130, SapurV1A.0649s0010, SapurV1A.0518s0100, SapurV1A.0285s0290, SapurV1A.3228s0050, SapurV1A.0993s0020, SapurV1A.0103s0100,
SapurV1A.0059s0720, SapurV1A.0016s0100, SapurV1A.0020s0350, SapurV1A.0006s0130, SapurV1A.0645s0160, SapurV1A.0035s0160, SapurV1A.0199s0010, SapurV1A.1459s0030, SapurV1A.0001s2350, SapurV1A.0769s0190, SapurV1A.0614s0110, SapurV1A.0793s0080, SapurV1A.0413s0040, SapurV1A.0021s0390, SapurV1A.0163s0250, SapurV1A.0101s0290, SapurV1A.0072s0580, SapurV1A.0243s0250, SapurV1A.0991s0050, SapurV1A.6704s0020, SapurV1A.0015s0050, SapurV1A.0194s0050, SapurV1A.1475s0090, SapurV1A.0885s0040, SapurV1A.0755s0080,
SapurV1A.1610s0080, SapurV1A.0041s0530, SapurV1A.2750s0010, SapurV1A.0790s0180, SapurV1A.0292s0090, SapurV1A.0244s0160, SapurV1A.0360s0070, SapurV1A.1436s0040, SapurV1A.0385s0050, SapurV1A.0045s0680, SapurV1A.2605s0010, SapurV1A.2256s0010, SapurV1A.0307s0100, SapurV1A.0172s0180, SapurV1A.0287s0260, SapurV1A.0322s0160, SapurV1A.1712s0010, SapurV1A.5256s0010, SapurV1A.0007s0990, SapurV1A.0120s0110, SapurV1A.0620s0100, SapurV1A.0018s0630, SapurV1A.0040s0140, SapurV1A.5740s0010, SapurV1A.0179s0380,
SapurV1A.0533s0130, SapurV1A.0854s0090, SapurV1A.0201s0070, SapurV1A.0007s1010, SapurV1A.0669s0140, SapurV1A.0806s0140, SapurV1A.0961s0010, SapurV1A.0037s0330, SapurV1A.0881s0110, SapurV1A.1729s0070, SapurV1A.5133s0010, SapurV1A.0022s0160, SapurV1A.0115s0250, SapurV1A.0224s0190, SapurV1A.0317s0170, SapurV1A.0223s0270, SapurV1A.0264s0470, SapurV1A.1221s0130, SapurV1A.0070s0290, SapurV1A.0002s0910, SapurV1A.3052s0020, SapurV1A.0007s0030, SapurV1A.0014s0200, SapurV1A.0167s0210, SapurV1A.0707s0010,
SapurV1A.0112s0260, SapurV1A.0490s0290, SapurV1A.0347s0130, SapurV1A.0207s0010, SapurV1A.0158s0320, SapurV1A.0317s0070, SapurV1A.0294s0160, SapurV1A.0138s0160, SapurV1A.0478s0210, SapurV1A.0016s0860, SapurV1A.0285s0090, SapurV1A.0128s0060, SapurV1A.0011s0660, SapurV1A.0688s0120, SapurV1A.0829s0150, SapurV1A.0177s0130, SapurV1A.0414s0080, SapurV1A.1792s0020, SapurV1A.0066s0540, SapurV1A.0626s0080, SapurV1A.0707s0150, SapurV1A.0399s0230, SapurV1A.0155s0040, SapurV1A.0785s0040, SapurV1A.0077s0250,
SapurV1A.2385s0030, SapurV1A.0312s0230, SapurV1A.0084s0010, SapurV1A.0769s0090, SapurV1A.0014s1180, SapurV1A.0099s0170, SapurV1A.0816s0110, SapurV1A.0070s0380, SapurV1A.0188s0110, SapurV1A.0134s0100, SapurV1A.0394s0080, SapurV1A.0273s0060, SapurV1A.2345s0030, SapurV1A.0024s0340, SapurV1A.0017s0360, SapurV1A.0045s0420, SapurV1A.2217s0050, SapurV1A.0153s0600, SapurV1A.1078s0100, SapurV1A.0401s0120, SapurV1A.0007s1180, SapurV1A.0290s0170, SapurV1A.0956s0050, SapurV1A.1078s0080, SapurV1A.0559s0270,
SapurV1A.0110s0210, SapurV1A.0065s0620, SapurV1A.0056s0220, SapurV1A.0376s0090, SapurV1A.0838s0110, SapurV1A.0226s0130, SapurV1A.0365s0070, SapurV1A.0581s0040, SapurV1A.0010s0090, SapurV1A.0323s0170, SapurV1A.0589s0170, SapurV1A.1634s0010, SapurV1A.0295s0280, SapurV1A.0018s0770, SapurV1A.3036s0020, SapurV1A.0679s0170, SapurV1A.0348s0170, SapurV1A.1036s0080, SapurV1A.0072s0020, SapurV1A.0106s0220, SapurV1A.0107s0280, SapurV1A.1125s0080, SapurV1A.0172s0190, SapurV1A.4511s0010, SapurV1A.0079s0080,
SapurV1A.4013s0010, SapurV1A.0013s1170, SapurV1A.0036s0070, SapurV1A.0510s0060, SapurV1A.0038s0440, SapurV1A.0985s0030, SapurV1A.0135s0430, SapurV1A.0404s0160, SapurV1A.0751s0050, SapurV1A.1890s0010, SapurV1A.0056s0670, SapurV1A.3851s0010, SapurV1A.0012s0450, SapurV1A.0001s2180, SapurV1A.0710s0010, SapurV1A.0082s0280, SapurV1A.1048s0050, SapurV1A.0615s0040, SapurV1A.2641s0020, SapurV1A.1519s0010, SapurV1A.0477s0230, SapurV1A.1718s0020, SapurV1A.0382s0010, SapurV1A.0757s0050, SapurV1A.1363s0020,
SapurV1A.0178s0040, SapurV1A.0706s0210, SapurV1A.0749s0050, SapurV1A.0013s1030, SapurV1A.0009s1070, SapurV1A.0006s0030, SapurV1A.0230s0330, SapurV1A.1798s0050, SapurV1A.0542s0120, SapurV1A.1229s0100, SapurV1A.0180s0150, SapurV1A.0393s0170, SapurV1A.0371s0250, SapurV1A.0281s0030, SapurV1A.0560s0080, SapurV1A.0186s0300, SapurV1A.0169s0050, SapurV1A.4143s0010, SapurV1A.0119s0010, SapurV1A.0576s0030, SapurV1A.0321s0220, SapurV1A.0086s0220, SapurV1A.1939s0060, SapurV1A.1360s0110, SapurV1A.1504s0020,
SapurV1A.3392s0010, SapurV1A.0979s0050, SapurV1A.0051s0030, SapurV1A.0684s0070, SapurV1A.0842s0150, SapurV1A.0034s0640, SapurV1A.0994s0090, SapurV1A.1897s0010, SapurV1A.0070s0210, SapurV1A.0429s0050, SapurV1A.0021s0330, SapurV1A.1729s0030, SapurV1A.0246s0060, SapurV1A.0888s0080, SapurV1A.0638s0030, SapurV1A.0201s0060, SapurV1A.0041s0570, SapurV1A.1418s0060, SapurV1A.0130s0420, SapurV1A.0038s0160, SapurV1A.0502s0020, SapurV1A.2484s0010, SapurV1A.0602s0030, SapurV1A.0854s0040, SapurV1A.0314s0270,
SapurV1A.0024s0240, SapurV1A.0232s0110, SapurV1A.2162s0010, SapurV1A.0118s0030, SapurV1A.0693s0150, SapurV1A.1162s0050, SapurV1A.0190s0230, SapurV1A.0947s0060, SapurV1A.1086s0100, SapurV1A.1159s0070, SapurV1A.0871s0110, SapurV1A.0064s0450, SapurV1A.0667s0180, SapurV1A.0477s0310, SapurV1A.0564s0070, SapurV1A.0424s0160, SapurV1A.2389s0050, SapurV1A.2490s0010, SapurV1A.0010s0540, SapurV1A.0322s0180, SapurV1A.0340s0160, SapurV1A.0099s0290, SapurV1A.0893s0020, SapurV1A.0016s0190, SapurV1A.0006s0750,
SapurV1A.0001s2760, SapurV1A.0171s0410, SapurV1A.0752s0120, SapurV1A.0122s0250, SapurV1A.0024s0530, SapurV1A.0806s0120, SapurV1A.0726s0110, SapurV1A.0033s0610, SapurV1A.0888s0030, SapurV1A.0784s0080, SapurV1A.0076s0200, SapurV1A.0002s0890, SapurV1A.0034s0150, SapurV1A.1186s0100, SapurV1A.0691s0190, SapurV1A.0264s0300, SapurV1A.0846s0210, SapurV1A.0295s0030, SapurV1A.0440s0060, SapurV1A.0011s0280, SapurV1A.2397s0010, SapurV1A.0636s0020, SapurV1A.0902s0100, SapurV1A.2424s0020, SapurV1A.0777s0110,
SapurV1A.0001s0860, SapurV1A.0559s0260, SapurV1A.0675s0010, SapurV1A.0918s0130, SapurV1A.0018s0890, SapurV1A.2311s0030, SapurV1A.0033s0730, SapurV1A.0164s0390, SapurV1A.0216s0360, SapurV1A.2845s0010, SapurV1A.0211s0020, SapurV1A.0974s0110, SapurV1A.0500s0050, SapurV1A.0032s0130, SapurV1A.0723s0090, SapurV1A.0806s0240, SapurV1A.0377s0090, SapurV1A.0137s0160, SapurV1A.0018s0160, SapurV1A.3131s0020, SapurV1A.0485s0050, SapurV1A.0657s0130, SapurV1A.0577s0260, SapurV1A.0057s0680, SapurV1A.0543s0130,
SapurV1A.0962s0010, SapurV1A.0714s0040, SapurV1A.1680s0020, SapurV1A.2906s0010, SapurV1A.0016s0180, SapurV1A.0041s0560, SapurV1A.0372s0290, SapurV1A.1275s0060, SapurV1A.1409s0090, SapurV1A.0754s0130, SapurV1A.0544s0190, SapurV1A.0387s0190, SapurV1A.0068s0600, SapurV1A.0256s0150, SapurV1A.2994s0020, SapurV1A.0087s0040, SapurV1A.0446s0140, SapurV1A.1154s0020, SapurV1A.1338s0020, SapurV1A.0001s0700, SapurV1A.1220s0090, SapurV1A.0175s0140, SapurV1A.2144s0020, SapurV1A.1243s0040, SapurV1A.0741s0050,
SapurV1A.1981s0040, SapurV1A.1719s0050, SapurV1A.1919s0010, SapurV1A.0063s0600, SapurV1A.0354s0270, SapurV1A.0269s0150, SapurV1A.0041s0420, SapurV1A.3518s0020, SapurV1A.0004s0180, SapurV1A.0212s0160, SapurV1A.0215s0420, SapurV1A.1768s0020, SapurV1A.0151s0380, SapurV1A.0071s0530, SapurV1A.0195s0010, SapurV1A.0108s0270, SapurV1A.0099s0410, SapurV1A.0011s0860, SapurV1A.2265s0010, SapurV1A.1971s0020, SapurV1A.0268s0110, SapurV1A.0185s0330, SapurV1A.0662s0150, SapurV1A.0007s0560, SapurV1A.0655s0130,
SapurV1A.3478s0020, SapurV1A.0643s0230, SapurV1A.1061s0030, SapurV1A.0006s0360, SapurV1A.0416s0100, SapurV1A.0306s0360, SapurV1A.0074s0130, SapurV1A.0384s0050, SapurV1A.0544s0170, SapurV1A.0498s0050, SapurV1A.0574s0100, SapurV1A.1158s0050, SapurV1A.0504s0050, SapurV1A.0337s0080, SapurV1A.1738s0040, SapurV1A.2197s0010, SapurV1A.1498s0020, SapurV1A.0042s0320, SapurV1A.3635s0010, SapurV1A.1549s0100, SapurV1A.0007s1100, SapurV1A.0408s0040, SapurV1A.0400s0160, SapurV1A.1827s0010, SapurV1A.0976s0160,
SapurV1A.0662s0040, SapurV1A.0478s0080
